A KEGG organism pathway
Organism: Streptomyces xanthophaeus (Prokaryotes > Bacteria > Actinomycetota > Streptomyces)
The steps and any description are KEGG's general ones. This genome's genes are matched to them by orthology.

Reactions:
- Dolichyl phosphate D-mannose + [Protein]-L-serine => (Man)1 (Ser/Thr)1. Dolichyl phosphate D-mannose + [Protein]-L-serine <=> Dolichyl phosphate + G13027 (R07620, EC 2.4.1.109). Catalysed by dolichyl-phosphate-mannose-protein mannosyltransferase: pmt (KPP03845_103248).

Name of this pathway: Mannose type O-glycan biosynthesis - Streptomyces xanthophaeus
KEGG pathway sxt00515
Class: Metabolism > Glycan biosynthesis and metabolism

Biosynthesis of mammalian O-mannosyl glycans is initiated by the transfer of mannose from mannose-P-Dol to serine or threonine residue, followed by extensions with N-acetylglucosamine (GlcNAc) and galactose (Gal) to generate core M1, M2 and M3 glycans. Core M1 and M2 glycans can then be further attached by fucose residues, sialic acid terminals and sulfatded glucuroinc acid terminals. Core M3 glycan is involved in the synthesis of alpha-dystroglycan, a heavily glycosylated protein found in muscle and brain tissues. Core M3 glycan contains a tandem repeat of ribitol 5-phosphate (Rbo5P) and -alpha3-GlcA-beta3-Xyl- repeating structures. Defects of genes encoding core glycans and modified core M3 glycans are associated with various congenital diseases, such as muscular dystrophies caused by reduced O-mannosylation of alpha-dystroglycan in skeletal muscles.
